Menaquinone biosynthesis in Streptomyces shenzhenensis

Class: Quinol/quinone metabolism. Proteins placed by automatic annotation (unreviewed entries).

Sub-pathway: menaquinol from 1,4-dihydroxy-2-naphthoate
Step 2 of 2: demethylmenaquinone methyltransferase (EC 2.1.1.163). Genes: menG (CTZ28_30830, A0A3M0I7R2)
  a 2-demethylmenaquinol + S-adenosyl-L-methionine = a menaquinol + S-adenosyl-L-homocysteine + H(+) [RHEA:42640]

Not placed at a step:
Member: futalosine hydrolase (EC 3.2.2.26). Genes: mqnB (CTZ28_25165, A0A3M0I4R6)
  futalosine + H2O = dehypoxanthine futalosine + hypoxanthine [RHEA:25904]
Member: aminodeoxyfutalosine synthase (EC 2.5.1.120). Genes: mqnE (CTZ28_30620, A0A3M0IJQ8)
  3-[(1-carboxyvinyl)-oxy]benzoate + S-adenosyl-L-methionine + H2O = 6-amino-6-deoxyfutalosine + hydrogencarbonate + L-methionine + H(+) [RHEA:33075]
Member: cyclic dehypoxanthinyl futalosine synthase (EC 1.21.98.1). Genes: mqnC (CTZ28_30800, A0A3M0I0C4)
  dehypoxanthine futalosine + S-adenosyl-L-methionine = cyclic dehypoxanthinylfutalosinate + 5'-deoxyadenosine + L-methionine + H(+) [RHEA:33083]
Member: 5,8-dihydroxy-2-naphthoate synthase (EC 4.1.99.29). Genes: mqnD (CTZ28_25170, A0A3M0IAQ7)
  cyclic dehypoxanthinylfutalosinate = 1,4-dihydroxy-6-naphthoate + dihydroxyacetone [RHEA:33087]
Member: chorismate dehydratase (EC 4.2.1.151). Genes: mqnA (CTZ28_30670, A0A3M0I0A4)
  chorismate = 3-[(1-carboxyvinyl)-oxy]benzoate + H2O [RHEA:40051]
